A KEGG organism pathway
Organism: Blautia argi (Prokaryotes > Bacteria > Clostridia > Blautia)
Derived from the reference map by orthology, which does not show that the pathway is active here.

Reactions:
- 2-Phosphoglycolate => Glycolate. 2-Phosphoglycolate + H2O <=> Glycolate + Orthophosphate (R01334, EC 3.1.3.18). Catalysed by phosphoglycolate phosphatase: DQQ01_10890.
- Glycine => L-Serine. 5,10-Methylenetetrahydrofolate + Glycine + H2O <=> Tetrahydrofolate + L-Serine (R00945, EC 2.1.2.1). Catalysed by glycine hydroxymethyltransferase: DQQ01_02715.
- Acetyl-CoA + Oxaloacetate <=> Citrate. Citrate + CoA <=> Acetyl-CoA + H2O + Oxaloacetate (R00351, EC 2.3.3.5). Catalysed by 2-methylcitrate synthase: DQQ01_04225.
- L-Glutamate => L-threo-3-Methylaspartate. L-threo-3-Methylaspartate <=> L-Glutamate (R00262, EC 5.4.99.1). Catalysed by methylaspartate mutase sigma subunit: DQQ01_11180; methylaspartate mutase epsilon subunit: DQQ01_11170.
- L-Glutamate => L-Glutamine. ATP + L-Glutamate + Ammonia <=> ADP + Orthophosphate + L-Glutamine (R00253, EC 6.3.1.2). Catalysed by glutamine synthetase: DQQ01_03965, DQQ01_08920, DQQ01_08940.
- D-Glycerate => 2-Phospho-D-glycerate. D-Glycerate + ATP <=> 2-Phospho-D-glycerate + ADP (R08572, EC 2.7.1.165). Catalysed by glycerate 2-kinase: DQQ01_04070.
- 4-Hydroxy-2-oxoglutarate <=> Pyruvate + Glyoxylate (R00470, EC 4.1.3.42). Catalysed by 2-dehydro-3-deoxyphosphogluconate aldolase / (4S)-4-hydroxy-2-oxoglutarate aldolase: DQQ01_05265.

Name of this pathway: Glyoxylate and dicarboxylate metabolism - Blautia argi
KEGG pathway blau00630
Class: Metabolism > Carbohydrate metabolism
